Fructose and mannose metabolism in Pandoraea pulmonicola
Subsystem of 93221.13 (emmamglass/ProbioticsAndWomensHealth), a genome-scale metabolic model of Pandoraea pulmonicola. It holds 14 reactions and 17 genes.
The model file names no subsystems; reactions are grouped by the subsystem or pathway that their identifiers have in BiGG, VMH, KEGG or MetaCyc, so a group may be only a fragment of its pathway.
Identifiers like ppul:RO07_00795 are KEGG genes, often of other species, which seem to stand in for this genome's matching genes.

1. L-Fuculose-1-Phosphate Lactaldehyde-Lyase (rxn31851_c), EC 4.1.2.17
   L-Fuculose1-phosphate <=> Glycerone-phosphate + L-Lactaldehyde  (cytosol)
   Genes: ppul:RO07_00795 or jas:FJQ89_26935

2. D-Fructose 1-phosphate D-glyceraldehyde-3-phosphate-lyase (rxn38459_c), EC 4.1.2.13
   D-fructose-1-phosphate <=> Glycerone-phosphate + D-Glyceraldehyde  (cytosol)
   Genes: ppul:RO07_01830

3. L-Rhamnofuranose:NAD+ 1-oxidoreductase (rxn02770_c), EC 1.1.1.173
   L-Rhamnofuranose + NAD <=> L-Rhamno-1,4-lactone + NADH + H+  (cytosol)
   Genes: ppul:RO07_24905

4. Protein-N(pai)-phosphohistidine:sugar N(pai)-phosphotransferase (rxn15351_c), EC 2.7.1.69
   beta-D-Mannose + Protein N-pros-phosphohistidine <=> D-mannose-6-phosphate + Protein histidine  (cytosol)
   Genes: ppul:RO07_10890 or lzh:D1B17_12095

5. D-mannose-6-phosphate aldose-ketose-isomerase (rxn32684_c), EC 5.3.1.8
   D-mannose-6-phosphate <=> 6-O-phosphonato-beta-D-fructofuranose  (cytosol)
   Genes: ppul:RO07_06315

6. ATP:D-fructose 6-phosphotransferase (rxn32658_c), EC 2.7.1.1, 2.7.1.4
   D-Fructose + ATP <=> 6-O-phosphonato-beta-D-fructofuranose + ADP + H+  (cytosol)
   Genes: ppul:RO07_14480 or micg:GJV80_01630

7. D-Mannose 6-phosphate 1,6-phosphomutase (rxn32754_c), EC 5.4.2.8
   D-Mannose1-phosphate <=> D-mannose-6-phosphate  (cytosol)
   Genes: ppul:RO07_04785

8. Protein-N(pai)-phosphohistidine:sugar N(pai)-phosphotransferase (rxn06224_c), EC 2.7.1.69
   D-Mannitol + Protein N-pros-phosphohistidine <=> 1-O-phosphonato-D-mannitol + Protein histidine  (cytosol)
   Genes: dat:HRM2_08670

9. Protein-N(pai)-phosphohistidine:sugar N(pai)-phosphotransferase (rxn06348_c), EC 2.7.1.69
   D-Fructose + Protein N-pros-phosphohistidine <=> D-fructose-1-phosphate + Protein histidine  (cytosol)
   Genes: tto:Thethe_01704

10. ATP:D-fructose 1-phosphotransferase (rxn00627_c), EC 2.7.1.3
   ATP + D-Fructose <=> D-fructose-1-phosphate + ADP + H+  (cytosol)
   Genes: haz:A9404_09215

11. L-fucose:NAD+ 1-oxidoreductase (rxn14044_c), EC 1.1.1.122
   L-Fucose + NAD <=> L-Fucono-1,5-lactone + NADH + H+  (cytosol)
   Genes: ppul:RO07_16975

12. Mannose-1-Phosphate Guanylyltransferase (rxn33633_c), EC 2.7.7.13
   D-Mannose1-phosphate + GTP => PPi + GDP-mannose  (cytosol)
   Genes: nde:NIDE3388 or ppul:RO07_06315

13. D-Allose-6-Phosphate Aldose-Ketose-Isomerase (rxn08113_c), EC 5.3.1.-
   D-Allose 6-phosphate <=> Allulose 6-phosphate  (cytosol)
   Genes: pcay:FRD00_24375

14. beta-D-Fructan fructohydrolase (rxn15088_c), EC 3.2.1.80
   Levan + H2O <=> D-Fructose  (cytosol)
   Genes: marf:CJ739_2575

Genes: ppul:RO07_00795, jas:FJQ89_26935, ppul:RO07_24905, ppul:RO07_14480, micg:GJV80_01630, ppul:RO07_10890, lzh:D1B17_12095, haz:A9404_09215, ppul:RO07_16975, nde:NIDE3388, ppul:RO07_06315, pcay:FRD00_24375, dat:HRM2_08670, marf:CJ739_2575, ppul:RO07_04785, ppul:RO07_01830, tto:Thethe_01704